# D-Amino acid metabolism - Salinarchaeum sp. Harcht-Bsk1
KEGG pathway sali00470
Organism: Salinarchaeum sp. Harcht-Bsk1 (Prokaryotes > Archaea > Methanobacteriota > Salinarchaeum)
The steps and any description are KEGG's general ones. This genome's genes are matched to them by orthology.
Class: Metabolism > Metabolism of other amino acids

## Reactions
  D-Glutamine => D-Glutamate. D-Glutamine + H2O <=> D-Glutamate + Ammonia (R01579, EC 3.5.1.2). Catalysed by phosphoribosylformylglycinamidine synthase subunit PurQ / glutaminase: L593_07995.
  D-Glutamate => N-Acetyl-D-glutamate. D-Glutamate + Acetyl-CoA <=> N-Acetyl-D-glutamate + CoA (R13096, EC 2.3.1.-). Catalysed by D-glutamate N-acetyltransferase: L593_01175.
  N-Acetyl-D-glutamate <=> N-Acetyl-L-glutamate (R13097, EC 5.1.1.25). Catalysed by L-Ala-D/L-Glu epimerase / N-acetyl-D-glutamate racemase: L593_01180.
  meso-2,6-Diaminoheptanedioate => L-Lysine. meso-2,6-Diaminoheptanedioate <=> L-Lysine + CO2 (R00451, EC 4.1.1.20). Catalysed by diaminopimelate decarboxylase: L593_09055.
